GDP-L-fucose biosynthesis via de novo pathway in Legionella massiliensis

Class: Nucleotide-sugar biosynthesis. Proteins placed by automatic annotation (unreviewed entries).

Sub-pathway: GDP-L-fucose from GDP-alpha-D-mannose
Step 2 of 2: GDP-L-fucose synthase (EC 1.1.1.271). Genes: fcl (BN59_00475, A0A078KWU0)
  GDP-beta-L-fucose + NADP(+) = GDP-4-dehydro-alpha-D-rhamnose + NADPH + H(+) [RHEA:18885]
